Pathway: Pentose and glucuronate interconversions - Hoeflea alexandrii
KEGG pathway hoax00040
Organism: Hoeflea alexandrii (Prokaryotes > Bacteria > Alphaproteobacteria > Hoeflea)
Projected from a reference pathway through KEGG orthologs, so not all of it need apply to this organism.
Only part of this genome's gene assignments is listed here.
Class: Metabolism > Carbohydrate metabolism

[Reactions]
D-Xylulose <=> D-Xylulose 5-phosphate. ATP + D-Xylulose <=> ADP + D-Xylulose 5-phosphate (R01639, EC 2.7.1.17). Catalysed by xylulokinase: xylB (ABWH89_07090).
D-Glucose 1-phosphate => UDP-glucose. UTP + D-Glucose 1-phosphate <=> Diphosphate + UDP-glucose (R00289, EC 2.7.7.9). Catalysed by UTP--glucose-1-phosphate uridylyltransferase: galU (ABWH89_07560).
D-Glucuronate <=> D-Fructuronate (R01482, EC 5.3.1.12). Catalysed by glucuronate isomerase: uxaC (ABWH89_08225).
D-Galacturonate <=> D-Tagaturonate (R01983, EC 5.3.1.12). Catalysed by glucuronate isomerase: uxaC.
D-Xylose <=> D-Xylulose (R01432, EC 5.3.1.5). Catalysed by xylose isomerase: xylA (ABWH89_07095).
D-Ribulose 5-phosphate <=> D-Xylulose 5-phosphate (R01529, EC 5.1.3.1). Catalysed by ribulose-phosphate 3-epimerase: rpe (ABWH89_12675), rpe (ABWH89_22430).
